Pathway: Spinocerebellar ataxia - Phascolarctos cinereus (koala)
KEGG pathway pcw05017
Organism: Phascolarctos cinereus (koala) (Eukaryotes > Animals > Mammals > other Metatheria)
The steps and any description are KEGG's general ones. This genome's genes are matched to them by orthology.
Class: Human Diseases > Neurodegenerative disease

Interactions and regulation (reference wiring, genes placed by orthology)
* L-Glutamate activates GRM1 and GRIA1/GRIA2/GRIA3.
* GRM1 activates GNAQ.
* GNAQ activates PLCB3 group (PLCB3, PLCB1, PLCB4, PLCB2).
* PLCB3 group activates Diacylglycerol and D-myo-Inositol 1,4,5-trisphosphate.
* D-myo-Inositol 1,4,5-trisphosphate activates ITPR1/ITPR2/ITPR3.
* Diacylglycerol activates PRKCA/PRKCB/PRKCG.
* PRKCA/PRKCB/PRKCG has lost its interaction with TRPC3.
* Calcium cation activates RYR1.
* ATXN2/ATXN2L/ATXN3 activates ITPR1/ITPR2/ITPR3.
* PDYN activates GRIN1 group (GRIN1, GRIN2A, GRIN2B, GRIN2C, GRIN2D, GRIN3A, GRIN3B).
* OMA1 activates OPA1.
* PRKCA/PRKCB/PRKCG inhibits TRPC3.
* SPTBN2 inhibits GRM1.
* ATXN3 indirectly inhibits the complex of PSMA6 group (PSMA6, PSMA2, PSMA4, PSMA8, PSMA7, PSMA5, PSMA1, PSMA3, PSMB6, PSMB7, PSMB3, PSMB2, PSMB5, PSMB1, PSMB4) + PSMC2 group (PSMC2, PSMC1, PSMC4, PSMC6, PSMC3, PSMC5, PSMD2, PSMD1, PSMD3, PSMD9, PSMD12, PSMD11, PSMD6, PSMD7, PSMD13, PSMD14, PSMD8, ADRM1, SEM1).
* The complex of ERN1 + TRAF2 activates MAP3K5.
* MAP3K5 activates MAPK10/MAPK8/MAPK9.
* ATXN1L/ATXN1 inhibits KAT5.
* The complex of KAT5 + RORA has lost its interaction with ITPR1, ATP2A3/ATP2A2/ATP2A1, TRPC3, SLC1A6 and GRM1.
* AMBRA1 activates BECN1 by phosphorylation.
* ATXN3 has lost its interaction with BECN1.
* PUM2/PUM1 has lost its interaction with ATXN1L/ATXN1.
* MTOR inhibits ULK1/ULK2 by phosphorylation.
* PIK3C3 activates 1-Phosphatidyl-1D-myo-inositol 3-phosphate.
* 1-Phosphatidyl-1D-myo-inositol 3-phosphate activates WIPI1/WIPI2.
* ATG2A/ATG2B binds WIPI1/WIPI2.
* TBP/TBPL2/TBPL1 has lost its interaction with XBP1 and MYOD1.
* TBP/TBPL2/TBPL1 inhibits RBPJL/RBPJ, SP1, GTF2B and NFYA.
* RELN activates VLDLR.
* VLDLR binds DAB1.
* DAB1 activates PIK3CD group (PIK3CD, PIK3CA, PIK3CB, PIK3R3, PIK3R1, PIK3R2).
* PIK3CD group activates AKT2/AKT1/AKT3.

Genes
* PIK3C3 (110207949): phosphatidylinositol 3-kinase catalytic subunit type 3 [K00914; EC 2.7.1.137]
* PIK3CD (110199476): phosphatidylinositol 4,5-bisphosphate 3-kinase catalytic subunit delta isoform [K00922; EC 2.7.1.153]
* PIK3CA (110204454): phosphatidylinositol 4,5-bisphosphate 3-kinase catalytic subunit alpha isoform [K00922; EC 2.7.1.153]
* PIK3CB (110208219): phosphatidylinositol 4,5-bisphosphate 3-kinase catalytic subunit beta isoform isoform X1 [K00922; EC 2.7.1.153]
* PIK3R3 (110209293): phosphatidylinositol 3-kinase regulatory subunit gamma [K02649]
* PIK3R1 (110216530): phosphatidylinositol 3-kinase regulatory subunit alpha isoform X1 [K02649]
* PIK3R2 (110223395): phosphatidylinositol 3-kinase regulatory subunit beta [K02649]
* PRKCA (110218307): protein kinase C alpha type [K02677; EC 2.7.11.13]
* PSMA1 (110221101): proteasome subunit alpha type-1 [K02725; EC 3.4.25.1]
* PSMA2 (110192987): proteasome subunit alpha type-2 [K02726; EC 3.4.25.1]
* PSMA3 (110208415): proteasome subunit alpha type-3 [K02727; EC 3.4.25.1]
* PSMA4 (110200630): proteasome subunit alpha type-4 [K02728; EC 3.4.25.1]
* PSMA5 (110218156): proteasome subunit alpha type-5 [K02729; EC 3.4.25.1]
* PSMA6 (110211798): proteasome subunit alpha type-6 isoform X1 [K02730; EC 3.4.25.1]
* PSMA8 (110195797): proteasome subunit alpha type-7-like isoform X1 [K02731; EC 3.4.25.1]
* PSMA7 (110205172): proteasome subunit alpha type-7 [K02731; EC 3.4.25.1]
* PSMB1 (110197975): proteasome subunit beta type-1 [K02732; EC 3.4.25.1]
* PSMB2 (110206371): proteasome subunit beta type-2 [K02734; EC 3.4.25.1]
* PSMB3 (110215914): proteasome subunit beta type-3 [K02735; EC 3.4.25.1]
* PSMB4 (110220923): proteasome subunit beta type-4 [K02736; EC 3.4.25.1]
* PSMB5 (110191995): LOW QUALITY PROTEIN: proteasome subunit beta type-5 [K02737; EC 3.4.25.1]
* PSMB6 (110194403): proteasome subunit beta type-6 [K02738; EC 3.4.25.1]
* PSMB7 (110194956): proteasome subunit beta type-7 [K02739; EC 3.4.25.1]
* PSMD2 (110221248): 26S proteasome non-ATPase regulatory subunit 2 [K03028]
* PSMD14 (110220733): 26S proteasome non-ATPase regulatory subunit 14 isoform X1 [K03030]
* PSMD8 (110202455): 26S proteasome non-ATPase regulatory subunit 8 [K03031]
* PSMD1 (110198030): LOW QUALITY PROTEIN: 26S proteasome non-ATPase regulatory subunit 1 [K03032]
* PSMD3 (110215856): 26S proteasome non-ATPase regulatory subunit 3 [K03033]
* PSMD12 (110218285): 26S proteasome non-ATPase regulatory subunit 12 isoform X1 [K03035]
* PSMD11 (110192235): 26S proteasome non-ATPase regulatory subunit 11 isoform X1 [K03036]
* PSMD6 (110202295): 26S proteasome non-ATPase regulatory subunit 6 [K03037]
* PSMD7 (110210247): 26S proteasome regulatory subunit N8 [K03038]
* PSMD13 (110203710): 26S proteasome non-ATPase regulatory subunit 13 [K03039]
* PSMC2 (110206983): LOW QUALITY PROTEIN: 26S protease regulatory subunit 7 [K03061]
* PSMC1 (110217774): 26S protease regulatory subunit 4 [K03062]
* PSMC4 (110201617): 26S protease regulatory subunit 6B [K03063]
* PSMC6 (110199865): 26S protease regulatory subunit 10B [K03064]
* PSMC3 (110224015): 26S protease regulatory subunit 6A isoform X1 [K03065]
* PSMC5 (110215691): 26S protease regulatory subunit 8 isoform X1 [K03066]
* TBP (110197964): TATA-box-binding protein [K03120]
* TBPL2 (110208261): TATA box-binding protein-like protein 2 [K03120]
* TBPL1 (110208901): TATA box-binding protein-like protein 1 [K03120]
* GTF2B (110209970): transcription initiation factor IIB [K03124]
* TRAF2 (110205309): TNF receptor-associated factor 2 isoform X1 [K03173; EC 2.3.2.27]
* CACNA1A (110214234): LOW QUALITY PROTEIN: voltage-dependent P/Q-type calcium channel subunit alpha-1A [K04344]
* MAP3K5 (110208922): mitogen-activated protein kinase kinase kinase 5 [K04426; EC 2.7.11.25]
* MAPK10 (110209710): mitogen-activated protein kinase 10 isoform X1 [K04440; EC 2.7.11.24]
* MAPK8 (110215514): mitogen-activated protein kinase 8 isoform X1 [K04440; EC 2.7.11.24]
* MAPK9 (110216709): mitogen-activated protein kinase 9 isoform X1 [K04440; EC 2.7.11.24]
* AKT2 (110202713): RAC-beta serine/threonine-protein kinase [K04456; EC 2.7.11.1]
* AKT1 (110203042): LOW QUALITY PROTEIN: RAC-alpha serine/threonine-protein kinase [K04456; EC 2.7.11.1]
* AKT3 (110205475): RAC-gamma serine/threonine-protein kinase isoform X1 [K04456; EC 2.7.11.1]
* GRM1 (110208519): LOW QUALITY PROTEIN: metabotropic glutamate receptor 1 [K04603]
* GNAQ (110214560): guanine nucleotide-binding protein G(q) subunit alpha [K04634]
* SP1 (110194006): transcription factor Sp1 [K04684]
* KCNC3 (110197741): potassium voltage-gated channel Shaw-related subfamily C member 3 [K04889]
* KCND3 (110218809): potassium voltage-gated channel Shal-related subfamily D member 3 [K04893]
* ITPR1 (110195613): inositol 1,4,5-trisphosphate receptor type 1 isoform X1 [K04958]
* ITPR2 (110193334): inositol 1,4,5-trisphosphate receptor type 2 [K04959]
* ITPR3 (110217180): inositol 1,4,5-trisphosphate receptor type 3 [K04960]
* RYR1 (110202421): LOW QUALITY PROTEIN: ryanodine receptor 1 [K04961]
* TRPC3 (110223028): transient receptor potential cation channel subfamily C member 3 [K04966]
* GRIA1 (110202335): glutamate receptor 1 [K05197]
* GRIA2 (110213704): glutamate receptor 2 [K05198]
* GRIA3 (110200953): glutamate receptor 3 isoform X1 [K05199]
* GRIN1 (110205260): glutamate receptor ionotropic, NMDA 1 isoform X1 [K05208]
* GRIN2A (110198344): glutamate receptor ionotropic, NMDA 2A isoform X1 [K05209]
* GRIN2B (110218783): LOW QUALITY PROTEIN: glutamate receptor ionotropic, NMDA 2B [K05210]
* GRIN2C (110219335): glutamate receptor ionotropic, NMDA 2C isoform X1 [K05211]
* GRIN2D (110219850): LOW QUALITY PROTEIN: glutamate receptor ionotropic, NMDA 2D [K05212]
* GRIN3A (110219078): glutamate receptor ionotropic, NMDA 3A [K05213]
* GRIN3B (110196127): LOW QUALITY PROTEIN: glutamate receptor ionotropic, NMDA 3B [K05214]
* SLC1A6 (110196262): excitatory amino acid transporter 4 [K05617]
* ATP2A3 (110193109): LOW QUALITY PROTEIN: sarcoplasmic/endoplasmic reticulum calcium ATPase 3 [K05853; EC 7.2.2.10]
* ATP2A2 (110196847): LOW QUALITY PROTEIN: sarcoplasmic/endoplasmic reticulum calcium ATPase 2 [K05853; EC 7.2.2.10]
* ATP2A1 (110222056): sarcoplasmic/endoplasmic reticulum calcium ATPase 1 isoform X1 [K05853; EC 7.2.2.10]
* PLCB3 (110195440): LOW QUALITY PROTEIN: 1-phosphatidylinositol 4,5-bisphosphate phosphodiesterase beta-3 [K05858; EC 3.1.4.11]
* PLCB1 (110207938): 1-phosphatidylinositol 4,5-bisphosphate phosphodiesterase beta-1 isoform X1 [K05858; EC 3.1.4.11]
* PLCB4 (110207974): 1-phosphatidylinositol 4,5-bisphosphate phosphodiesterase beta-4 isoform X1 [K05858; EC 3.1.4.11]
* PLCB2 (110223673): 1-phosphatidylinositol 4,5-bisphosphate phosphodiesterase beta-2 isoform X1 [K05858; EC 3.1.4.11]
* VDAC1 (110211722): voltage-dependent anion-selective channel protein 1 [K05862]
* SLC25A31 (110209837): ADP/ATP translocase 4 [K05863]
* SLC25A6 (110212779): ADP/ATP translocase 3 [K05863]
* 110220099: LOW QUALITY PROTEIN: ADP/ATP translocase 3-like [K05863]
* SLC25A4 (110222593): ADP/ATP translocase 1 [K05863]
* RBPJL (110206703): LOW QUALITY PROTEIN: recombining binding protein suppressor of hairless-like protein [K06053]
* RBPJ (110212266): recombining binding protein suppressor of hairless isoform X1 [K06053]
* RELN (110206985): reelin isoform X1 [K06249; EC 3.4.21.-]
* ADRM1 (110205179): proteasomal ubiquitin receptor ADRM1 isoform X1 [K06691]
* PSMD9 (110196852): 26S proteasome non-ATPase regulatory subunit 9 [K06693]
* MTOR (110199207): LOW QUALITY PROTEIN: serine/threonine-protein kinase mTOR [K07203; EC 2.7.11.1]
* NFYA (110217298): nuclear transcription factor Y subunit alpha isoform X1 [K08064]
* ULK2 (110222180): serine/threonine-protein kinase ULK2 [K08269; EC 2.7.11.1]
* ATG13 (110224010): autophagy-related protein 13 [K08331]
* PIK3R4 (110209068): phosphoinositide-3-kinase, regulatory subunit 4 [K08333; EC 2.7.11.1]
* BECN1 (110198380): beclin [K08334]
* RORA (110195741): nuclear receptor ROR-alpha isoform X1 [K08532]
* 110203137: cytochrome c [K08738]
* CYCS (110213139): cytochrome c [K08738]
* 110218003: cytochrome c [K08738]
* 110218411: cytochrome c [K08738]
* ERN1 (110219285): serine/threonine-protein kinase/endoribonuclease IRE1 isoform X1 [K08852; EC 2.7.11.1, 3.1.26.-]
* AFG3L2 (110207793): AFG3 family protein [K08956; EC 3.4.24.-]
* 110210271: AFG3 family protein [K08956; EC 3.4.24.-]
* XBP1 (110215243): LOW QUALITY PROTEIN: X-box-binding protein 1 [K09027]
* MYOD1 (110220952): myoblast determination protein 1 [K09064]
* PPIF (110221475): peptidyl-prolyl isomerase F (cyclophilin D) [K09565; EC 5.2.1.8]
* SEM1 (110217633): 26S proteasome complex subunit SEM1 [K10881]
* KAT5 (110195564): histone acetyltransferase KAT5 isoform X1 [K11304; EC 2.3.1.48]
* ATXN3 (110220274): ataxin-3 [K11863; EC 3.4.22.-]
* NOP56 (110221011): nucleolar protein 56 [K14564]
* VDAC2 (110221481): voltage-dependent anion-selective channel protein 2 [K15040]
* VDAC3 (110196425): voltage-dependent anion-selective channel protein 3 isoform X1 [K15041]
* PDYN (110193721): proenkephalin-B [K15840]
* OPA1 (110193177): optic atrophy protein 1 [K17079; EC 3.6.5.5]
* RB1CC1 (110221355): RB1-inducible coiled-coil protein 1 isoform X1 [K17589]
* TWNK (110194450): twinkle mtDNA helicase [K17680; EC 5.6.2.3]
* ATG14 (110208398): beclin 1-associated autophagy-related key regulator [K17889]
* ATG2A (110195313): autophagy-related protein 2 [K17906]
* ATG2B (110222372): autophagy-related protein 2 [K17906]
* WIPI1 (110218293): autophagy-related protein 18 [K17908]
* WIPI2 (110223111): autophagy-related protein 18 [K17908]
* PUM2 (110194847): pumilio RNA-binding family [K17943]
* PUM1 (110206198): pumilio RNA-binding family [K17943]
* AMBRA1 (110224007): activating molecule in BECN1-regulated autophagy protein 1 [K17985]
* ATXN10 (110201624): ataxin-10 [K19323]
* BEAN1 (110210514): protein BEAN1 [K19324]
* PRKCB (110214622): protein kinase C beta type isoform X1 [K19662; EC 2.7.11.13]
* PRKCG (110220182): LOW QUALITY PROTEIN: protein kinase C gamma type [K19663; EC 2.7.11.13]
* ATG101 (110194054): autophagy-related protein 101 [K19730]
* VLDLR (110218794): very low-density lipoprotein receptor [K20053]
* DAB1 (110212923): disabled homolog 1 [K20054]
* CIC (110219705): LOW QUALITY PROTEIN: protein capicua homolog [K20225]
* MCU (110221459): calcium uniporter protein, mitochondrial isoform X1 [K20858]
* NRBF2 (110216410): nuclear receptor-binding factor 2 [K21246]
* ULK1 (110220320): serine/threonine-protein kinase ULK1 [K21357; EC 2.7.11.1]
* OMA1 (110212951): metalloendopeptidase OMA1, mitochondrial [K23010; EC 3.4.24.-]
* ATXN1L (110192516): ataxin-1 [K23616]
* ATXN1 (110208692): ataxin-1 [K23616]
* ATXN2 (110196797): ataxin-2 [K23625]
* ATXN2L (110221875): ataxin-2 [K23625]
* FGF14 (110192702): fibroblast growth factor 14 isoform X1 [K23920]
* SPTBN2 (110195354): spectrin beta, non-erythrocytic 2 [K23932]
